One subsystem of AGORA2 Prevotella bryantii B14, a genome-scale metabolic model of Prevotella bryantii B14, version 2.01: 26 reactions and 14 genes.
Reactions are grouped by the subsystem they have in other AGORA2 strains.

1. dihydroxy-acid dehydratase (2,3-dihydroxy-3-methylbutanoate), EC 4.2.1.9
   (R)-2,3-Dihydroxy-3-methylbutanoate → 3-methyl-2-oxobutanoate + Water  (cytoplasm)
   Genes: 752555.5.2424.peg
   MetaNetX MNXR68691

2. 3-methyl-2-oxobutanoate synthase, EC 2.3.3.13, 4.1.3.12
   3-Carboxy-3-hydroxy-4-methylpentanoate + Coenzyme A + proton ⇌ 3-methyl-2-oxobutanoate + Acetyl-CoA + Water  (cytoplasm)
   Genes: 752555.5.2274.peg
   MetaNetX MNXR3135

3. Valine Transaminase, EC 2.6.1.42, 2.6.1.6
   2-Oxoglutarate + L-valine ⇌ 3-methyl-2-oxobutanoate + L-glutamate  (cytoplasm)
   Genes: 752555.5.1024_18.peg
   KEGG R01214; MetaNetX MNXR96230

4. Isoleucine Transaminase, EC 2.6.1.42
   2-Oxoglutarate + L-isoleucine ⇌ 3-methyl-2-oxopentanoate + L-glutamate  (cytoplasm)
   Genes: 752555.5.1024_18.peg
   Rhea 24804; KEGG R02199; MetaNetX MNXR96228

5. 2-oxoisovalerate dehydrogenase (acylating; 3-methyl-2-oxopentanoate), EC 1.2.1.25
   3-methyl-2-oxopentanoate + Coenzyme A + Nicotinamide adenine dinucleotide → 2-methylbutanoyl-CoA(4-) + Carbon dioxide + Nicotinamide adenine dinucleotide - reduced  (cytoplasm)
   MetaNetX MNXR79602

6. Leucine Transaminase, EC 2.6.1.42, 2.6.1.6, 2.6.1.67
   2-Oxoglutarate + L-leucine ⇌ 4-methyl-2-oxopentanoate + L-glutamate  (cytoplasm)
   Genes: 752555.5.1024_18.peg
   Rhea 18324; KEGG R01090; MetaNetX MNXR96229

7. 2-oxoisovalerate dehydrogenase (acylating; 4-methyl-2-oxopentaoate), EC 1.2.1.25
   4-methyl-2-oxopentanoate + Coenzyme A + Nicotinamide adenine dinucleotide ⇌ Carbon dioxide + Isovaleryl-CoA + Nicotinamide adenine dinucleotide - reduced  (cytoplasm)
   MetaNetX MNXR3955

8. citramalate synthase
   Acetyl-CoA + Water + Pyruvate → (R)-2-Methylmalate + Coenzyme A + proton  (cytoplasm)
   Genes: 752555.5.2271.peg

9. (2R,3S)-3-methylmalate:NAD+ oxidoreductase
   D-erythro-3-Methylmalate + Nicotinamide adenine dinucleotide → 2-Oxobutanoate + Carbon dioxide + Nicotinamide adenine dinucleotide - reduced  (cytoplasm)
   Genes: 752555.5.2270.peg

10. (S)-2-Aceto-2-hydroxybutanoate pyruvate-lyase (carboxylating), EC 2.2.1.6
   2-Oxobutanoate + Hydroxy ethyl Thiamin diphosphate ⇌ (S)-2-Aceto-2-hydroxybutanoate + Thiamine diphosphate  (cytoplasm)
   Genes: 752555.5.2425_6.peg or 752555.5.2426_7.peg
   MetaNetX MNXR79679

11. (S)-2-Aceto-2-hydroxybutanoate isomerase, EC 1.1.1.86, 5.4.99.3
   (S)-2-Aceto-2-hydroxybutanoate ⇌ (R)-3-Hydroxy-3-methyl-2-oxopentanoate  (cytoplasm)
   Genes: g.3220.peg.1390 or g.3220.peg.1390
   MetaNetX MNXR76597

12. (R)-2,3-Dihydroxy-3-methylpentanoate:NADP+ oxidoreductase, EC 1.1.1.86
   (R)-2,3-Dihydroxy-3-methylpentanoate + Nicotinamide adenine dinucleotide phosphate ⇌ (R)-3-Hydroxy-3-methyl-2-oxopentanoate + proton + Nicotinamide adenine dinucleotide phosphate - reduced  (cytoplasm)
   Genes: g.3220.peg.1390 or g.3220.peg.1390
   MetaNetX MNXR83171

13. ketol-acid reductoisomerase (2-Acetolactate), EC 1.1.1.86
   (S)-2-Aceto-2-hydroxybutanoate + proton + Nicotinamide adenine dinucleotide phosphate - reduced ⇌ (R)-2,3-Dihydroxy-3-methylpentanoate + Nicotinamide adenine dinucleotide phosphate  (cytoplasm)
   Genes: 752555.5.2428.peg

14. Dihydroxy-acid dehydratase (2,3-dihydroxy-3-methylpentanoate), EC 4.2.1.9
   (R)-2,3-Dihydroxy-3-methylpentanoate → 3-methyl-2-oxopentanoate + Water  (cytoplasm)
   Genes: 752555.5.2424.peg
   MetaNetX MNXR79704

15. pyruvatethiamin diphosphate acetaldehydetransferase, EC 2.2.1.6
   proton + Pyruvate + Thiamine diphosphate → Carbon dioxide + Hydroxy ethyl Thiamin diphosphate  (cytoplasm)
   Genes: 752555.5.peg.2425 or 752555.5.peg.2426
   MetaNetX MNXR73600

16. 2-Acetolactate pyruvate-lyase (carboxylating), EC 2.2.1.6
   (S)-2-Acetolactate + Thiamine diphosphate ⇌ Hydroxy ethyl Thiamin diphosphate + Pyruvate  (cytoplasm)
   Genes: 752555.5.2425_6.peg or 752555.5.2426_7.peg
   MetaNetX MNXR70454

17. 3-isopropylmalate dehydrogenase (EC 1.1.1.85)
   3-Carboxy-2-hydroxy-4-methylpentanoate + Nicotinamide adenine dinucleotide ⇌ 3-Carboxy-4-methyl-2-oxopentanoate + proton + Nicotinamide adenine dinucleotide - reduced  (cytoplasm)
   Genes: 752555.5.2270.peg
   MetaNetX MNXR3132

18. 2-Oxo-4-methyl-3-carboxypentanoate decarboxylation, EC 1.1.1.85
   3-Carboxy-4-methyl-2-oxopentanoate + proton → 4-methyl-2-oxopentanoate + Carbon dioxide  (cytoplasm)
   MetaNetX MNXR3962

19. 3-isopropylmalate dehydratase, EC 4.2.1.33
   3-Carboxy-2-hydroxy-4-methylpentanoate ⇌ 2-Isopropylmaleate + Water  (cytoplasm)
   Genes: 752555.5.2272_16.peg or 752555.5.2273_15.peg
   MetaNetX MNXR3134

20. 2-isopropylmalate hydratase, EC 4.2.1.33
   2-Isopropylmaleate + Water ⇌ 3-Carboxy-3-hydroxy-4-methylpentanoate  (cytoplasm)
   Genes: 752555.5.2272_16.peg or 752555.5.2273_15.peg
   MetaNetX MNXR3133

21. ketol-acid reductoisomerase (2,3-dihydroxy-3-methylbutanoate), EC 1.1.1.86
   (R)-2,3-Dihydroxy-3-methylbutanoate + Nicotinamide adenine dinucleotide phosphate ⇌ (S)-2-Acetolactate + proton + Nicotinamide adenine dinucleotide phosphate - reduced  (cytoplasm)
   Genes: 752555.5.2428.peg
   MetaNetX MNXR69294

22. (S)-2-Acetolactate isomerase, EC 5.4.99.3, 1.1.1.86
   (S)-2-Acetolactate ⇌ 2-Oxo-3-hydroxyisovalerate  (cytoplasm)
   Genes: 752555.5.2428.peg
   MetaNetX MNXR74397

23. ketol-acid reductoisomerase (2,3-dihydroxy-3-methylbutanoate), EC 1.1.1.86
   (R)-2,3-Dihydroxy-3-methylbutanoate + Nicotinamide adenine dinucleotide phosphate ⇌ 2-Oxo-3-hydroxyisovalerate + proton + Nicotinamide adenine dinucleotide phosphate - reduced  (cytoplasm)
   Genes: 752555.5.2428.peg
   MetaNetX MNXR74267

24. Leucine oxidation by gut bacteria
   2 Water + 3 L-leucine → Carbon dioxide + 2 Isocaproate + Isovalerate, 3-Methylbutanoate + 3 Ammonium  (cytoplasm)

25. Methylmalonyl Coenzyme A Decarboxylase, EC 4.1.1.9
   proton + (S)-methylmalonyl-CoA(5-) → Carbon dioxide + Propanoyl-CoA  (cytoplasm)
   Genes: g.3220.peg.423
   MetaNetX MNXR74464

26. Valine oxidation by gut bacteria
   4 Water + 5 L-valine → Carbon dioxide + proton + 6 Isobutyrate, 2-Methylpropanoate + 5 Ammonium  (cytoplasm)

Subsystem: Valine, leucine, and isoleucine metabolism